Organism: Rufibacter ruber. Proteins placed by automatic annotation (unreviewed entries).

Member: aldose 1-epimerase (EC 5.1.3.3). Genes: FHS90_001960 (A0A839GKC6), FHS90_003375 (A0A839GT41)
  alpha-D-glucose = beta-D-glucose [RHEA:10264]

Pathway: hexose metabolism (carbohydrate metabolism) in Rufibacter ruber.
